Pectin degradation in Pannonibacter indicus

Class: Glycan metabolism. Proteins placed by automatic annotation (unreviewed entries).

Sub-pathway: 2-dehydro-3-deoxy-D-gluconate from pectin
Step 4 of 5: 5-dehydro-4-deoxy-D-glucuronate isomerase (EC 5.3.1.17). Genes: kduI (Ga0061067_10264, A0A0K6HPG1)
  5-dehydro-4-deoxy-D-glucuronate = 3-deoxy-D-glycero-2,5-hexodiulosonate [RHEA:23896]
